# RNA degradation - Marinivivus vitaminiproducens
KEGG pathway mvp03018
Organism: Marinivivus vitaminiproducens (Prokaryotes > Bacteria > Alphaproteobacteria > Marinivivus)
Genes are placed on KEGG's reference pathway by orthology. The organism may not use every step.
Only part of this genome's gene assignments is listed here.
Class: Genetic Information Processing > Folding, sorting and degradation

Genes:
* rho (P4R82_18550): transcription termination factor Rho [K03628]
